L-tyrosine biosynthesis in Homoserinimonas hongtaonis

Class: Amino-acid biosynthesis. Proteins placed by automatic annotation (unreviewed entries).

Sub-pathway: (4-hydroxyphenyl)pyruvate from prephenate (NAD(+) route)
Step 1 of 1: prephenate dehydrogenase (EC 1.3.1.12). Genes: DF220_00075 (A0A2U1SXQ8)
  prephenate + NAD(+) = 3-(4-hydroxyphenyl)pyruvate + CO2 + NADH [RHEA:13869]
